Cysteine biosynthesis in Tolypothrix sp. PCC 7601

Genome GCF_025677855.1 (Cyanobacteriota); 6 of 8 orthologous groups present.

- MET3, Sulfate adenylyltransferase small subunit (COG2046; EC 2.7.7.4): HG267_RS05000 (WP_045870646.1, 392 aa)
  sulfate + ATP + H(+) = adenosine 5'-phosphosulfate + diphosphate
- CysC, Adenylylsulfate kinase (COG0529; EC 2.7.1.25): HG267_RS38930 (WP_045874955.1, 182 aa)
  adenosine 5'-phosphosulfate + ATP = 3'-phosphoadenylyl sulfate + ADP + H(+)
- CysH, Phosphoadenylyl sulfate (PAPS) reductase (COG0175; EC 1.8.4.8): HG267_RS05920 (WP_045871589.1, 241 aa), HG267_RS32205 (WP_045873207.1, 555 aa)
  [thioredoxin]-disulfide + sulfite + adenosine 3',5'-bisphosphate + 2 H(+) = [thioredoxin]-dithiol + 3'-phosphoadenylyl sulfate
- CysI, Sulfite reductase beta subunit (hemoprotein) (COG0155; EC 1.8.1.2): HG267_RS13975 (WP_045872529.1, 527 aa), HG267_RS15755 (WP_045871986.1, 672 aa), HG267_RS35445 (WP_052335208.1, 475 aa)
  hydrogen sulfide + 3 NADP(+) + 3 H2O = sulfite + 3 NADPH + 4 H(+)
- CysE, Serine acetyltransferase (COG1045; EC 2.3.1.30): HG267_RS20435 (WP_045873378.1, 254 aa), HG267_RS28580 (WP_045871053.1, 257 aa), HG267_RS30900 (WP_045873040.1, 241 aa)
  L-serine + acetyl-CoA = O-acetyl-L-serine + CoA
- CysK, Cysteine synthase (COG0031; EC 2.5.1.47): HG267_RS02075 (WP_045870927.1, 324 aa), HG267_RS18365 (WP_228045233.1, 190 aa), HG267_RS21080 (WP_045873280.1, 320 aa), HG267_RS30890 (WP_045873042.1, 320 aa), HG267_RS31795 (WP_045874204.1, 319 aa)
  O-acetyl-L-serine + hydrogen sulfide = L-cysteine + acetate
Not found in this genome: CysN (COG2895), CysJ (COG0369)
